A KEGG organism pathway
Organism: Streptococcus agalactiae NEM316 (serotype III) (Prokaryotes > Bacteria > Bacilli > Streptococcus)
Derived from the reference map by orthology, which does not show that the pathway is active here.

Genes:
* gbs0008: Unknown [K03723; EC 5.6.2.4]
* uvrA: excinuclease ABC (subunit A) [K03701]
* UvrB: excinuclease ABC chain B [K03702]
* uvrC: excinuclease ABC (subunit C) [K03703]
* gbs1209: Unknown [K03657; EC 5.6.2.4]
* gbs1341: unknown [K03657; EC 5.6.2.4]
* polA: DNA polymerase I [K02335; EC 2.7.7.7]
* gbs0868: Unknown [K01972; EC 6.5.1.2]

This pathway is Nucleotide excision repair - Streptococcus agalactiae NEM316 (serotype III).
KEGG pathway san03420
Class: Genetic Information Processing > Replication and repair
